Pathway: Dilated cardiomyopathy - Dipodomys merriami (Merriam's kangaroo rat)
KEGG pathway dmer05414
Organism: Dipodomys merriami (Merriam's kangaroo rat) (Eukaryotes > Animals > Mammals > Rodents)
Derived from the reference map by orthology, which does not show that the pathway is active here.
Only part of this genome's gene assignments is listed here.
Class: Human Diseases > Cardiovascular disease

Dilated cardiomyopathy (DCM) is a heart muscle disease characterised by dilation and impaired contraction of the left or both ventricles that results in progressive heart failure and sudden cardiac death from ventricular arrhythmia. Genetically inherited forms of DCM ("familial" DCM) have been identified in 25-35% of patients presenting with this disease, and the inherited gene defects are an important cause of "familial" DCM. The pathophysiology may be separated into two categories: defects in force generation and defects in force transmission. In cases where an underlying pathology cannot be identified, the patient is diagnosed with an "idiopathic" DCM. Current hypotheses regarding causes of "idiopathic" DCM focus on myocarditis induced by enterovirus and subsequent autoimmune myocardium impairments. Antibodies to the beta1-adrenergic receptor (beta1AR), which are detected in a substantial number of patients with "idiopathic" DCM, may increase the concentration of intracellular cAMP and intracellular Ca2+, a condition often leading to a transient hyper-performance of the heart followed by depressed heart function and heart failure.

Interactions and regulation (reference wiring, genes placed by orthology)
* Key: -> activation, -| inhibition, => induced expression, =| repressed expression, --- binding, -+- dissociation, ..> indirect effect, -/- lost interaction, ... state change.
* Lama2/Lama1 --- 138815846 [DAG1]
* 138815846 [DAG1] --- 138815846 [DAG1]
* 138815846 [DAG1] --- Dmd; the complex of Sgcd + Sgcg/Sgcz + Sgcb + Sgca/Sgce
* Dmd --- Actg1/Actb
* the complex of Itga1 group (Itga1, Itga2, Itga2b, Itga3, Itga4, Itga5, Itga6, Itga7, Itga8, Itga9, Itga10, Itga11, Itgav) + Itgb1 group (Itgb1, Itgb3, Itgb4, Itgb5, Itgb6, Itgb7, Itgb8) --- Actg1/Actb
* Cav3/138840879 [CAV3] --- 138837703 [NOS1]
* 138837703 [NOS1] --- the complex of Snta1 group (Snta1, Sntb1, Sntb2, 138807050 [SNTB]) + Dtna + Dmd
* Adcy1 group (Adcy1, Adcy2, Adcy3, Adcy4, Adcy5, Adcy6, Adcy7, Adcy8) -> 3',5'-Cyclic AMP
* 3',5'-Cyclic AMP -> Prkaca/Prkacb
* Prkaca/Prkacb -> Cacna1d group (Cacna1d, Cacna1f, Cacna1s, Cacnb1, Cacna2d1, Cacna2d2, Cacna2d3, Cacng1, Cacng3, Cacng4, Cacng5, Cacng6, Cacng7, Cacng8, 138807681 [CACNA2D2]); Ryr2 (phosphorylation)
* Prkaca/Prkacb -| Pln (phosphorylation)
* Pln -| 138840927 [ATP2A]
* Tnnc1 --- Tnni3
* Tnni3 --- Actc1
* Actc1 --- Tpm1/Tpm2/138821502 [TPM3]; Myh6/138829220 [MYH6_7]
* Myh6/138829220 [MYH6_7] --- Myl3
* Mybpc3 --- Myh6/138829220 [MYH6_7]

Genes
* Tnf (138827774): (RefSeq) tumor necrosis factor [K03156]
* Adrb1 (138803891): adrenergic receptor beta-1 [K04141]
* Prkaca (138813751): protein kinase A [K04345; EC 2.7.11.11]
* Prkacb (138817048): protein kinase A [K04345; EC 2.7.11.11]
* Cacna1d (138824612): voltage-dependent calcium channel L type alpha-1D [K04851]
* Cacna1f (138839606): voltage-dependent calcium channel L type alpha-1F [K04853]
* Cacna1s (138841200): voltage-dependent calcium channel L type alpha-1S [K04857]
* Cacna2d1 (138809624): voltage-dependent calcium channel alpha-2/delta-1 [K04858]
* 138807681: voltage-dependent calcium channel alpha-2/delta-2 [K04859]
* Cacna2d2 (138815938): voltage-dependent calcium channel alpha-2/delta-2 [K04859]
* Cacna2d3 (138824607): voltage-dependent calcium channel alpha-2/delta-3 [K04860]
* Cacnb1 (138831069): voltage-dependent calcium channel beta-1 [K04862]
* Cacng1 (138807491): voltage-dependent calcium channel gamma-1 [K04866]
* Cacng3 (138814902): voltage-dependent calcium channel gamma-3 [K04868]
* Cacng4 (138807391): voltage-dependent calcium channel gamma-4 [K04869]
* Cacng5 (138807492): voltage-dependent calcium channel gamma-5 [K04870]
* Cacng6 (138812701): voltage-dependent calcium channel gamma-6 [K04871]
* Cacng7 (138812686): voltage-dependent calcium channel gamma-7 [K04872]
* Cacng8 (138812683): voltage-dependent calcium channel gamma-8 [K04873]
* Ryr2 (138805682): ryanodine receptor 2 [K04962]
* Igf1 (138806022): (RefSeq) insulin-like growth factor I isoform X1 [K05459]
* Lama2 (138819294): laminin, alpha 1/2 [K05637]
* Lama1 (138831824): laminin, alpha 1/2 [K05637]
* Actg1 (138833242): actin beta/gamma 1 [K05692]
* Actb (138834776): actin beta/gamma 1 [K05692]
* Itgb1 (138805703): integrin beta 1 [K05719]
* 138812870: sodium/calcium exchanger 2 isoform X1 [K05849]
* 138814471: sodium/calcium exchanger 2 isoform X1 [K05849]
* Slc8a1 (138829224): (RefSeq) sodium/calcium exchanger 1 isoform X1 [K05849]
* Slc8a3 (138832917): (RefSeq) sodium/calcium exchanger 3 isoform X1 [K05849]
* Pln (138822554): (RefSeq) cardiac phospholamban [K05852]
* 138840927: sarcoplasmic/endoplasmic reticulum calcium ATPase 2 [K05853; EC 7.2.2.10]
* Tnnc1 (138824517): troponin C, slow skeletal and cardiac muscles [K05865]
* 138815846: dystroglycan 1 [K06265]
* Itga2b (138830928): integrin alpha 2B [K06476]
* Itga1 (138840779): integrin alpha 1 [K06480]
* Itga2 (138840781): integrin alpha 2 [K06481]
* Itga3 (138831145): integrin alpha 3 [K06482]
* Itga4 (138825311): integrin alpha 4 [K06483]
* Itga5 (138816427): integrin alpha 5 [K06484]
* Itga6 (138825991): integrin alpha 6 [K06485]
* Itgav (138825119): integrin alpha V [K06487]
* Itgb3 (138830854): integrin beta 3 [K06493]
* Itgb4 (138807333): integrin beta 4 [K06525]
* Itga7 (138841583): integrin alpha 7 [K06583]
* Itga8 (138805603): integrin alpha 8 [K06584]
* Itga9 (138841641): integrin alpha 9 [K06585]
* Itga10 (138817180): integrin alpha 10 [K06586]
* Itga11 (138841822): integrin alpha 11 [K06587]
* Itgb5 (138832282): integrin beta 5 [K06588]
* Itgb6 (138826917): integrin beta 6 [K06589]
* Itgb7 (138841145): integrin beta 7 [K06590]
* Itgb8 (138809524): integrin beta 8 [K06591]
* Des (138823276): desmin [K07610]
* Adcy1 (138822054): adenylate cyclase 1 [K08041; EC 4.6.1.1]
* Adcy2 (138841473): adenylate cyclase 2 [K08042; EC 4.6.1.1]
* Adcy3 (138829092): adenylate cyclase 3 [K08043; EC 4.6.1.1]
* Adcy4 (138829563): adenylate cyclase 4 [K08044; EC 4.6.1.1]
* Adcy5 (138832291): adenylate cyclase 5 [K08045; EC 4.6.1.1]
* Adcy6 (138840188): adenylate cyclase 6 [K08046; EC 4.6.1.1]
* Adcy7 (138820266): adenylate cyclase 7 [K08047; EC 4.6.1.1]
* Adcy8 (138806009): adenylate cyclase 8 [K08048; EC 4.6.1.1]
* 138821502: tropomyosin alpha-3 chain isoform X1 [K09290]
* Agt (138810839): (RefSeq) angiotensinogen [K09821]
* Dmd (138840419): dystrophin [K10366]
* Tpm1 (138808939): tropomyosin 1 [K10373]
* Tpm2 (138818549): tropomyosin 2 [K10374]
* Tnni3 (138812602): troponin I, cardiac muscle [K12044]
* Actc1 (138816173): actin, alpha cardiac muscle [K12314]
* Sgcd (138807979): delta-sarcoglycan [K12563]
* Sgcg (138814165): gamma-sarcoglycan [K12564]
* Sgca (138831150): alpha-sarcoglycan [K12565]
* Sgcb (138821052): beta-sarcoglycan [K12566]
* Mybpc3 (138833916): myosin-binding protein C, cardiac-type [K12568]
* Emd (138839970): emerin [K12569]
* Myl3 (138823995): myosin light chain 3 [K12749]
* Cav3 (138824560): caveolin 3 [K12959]
* 138840879: caveolin 3 [K12959]
* 138837703: nitric oxide synthase 1 isoform X1 [K13240; EC 1.14.13.39]
* 138811181: transforming growth factor beta-1 proprotein isoform X1 [K13375]
* 138812781: transforming growth factor beta-1 proprotein isoform X1 [K13375]
* Tgfb2 (138841041): (RefSeq) transforming growth factor beta-2 proprotein isoform X1 [K13376]
* Tgfb3 (138832120): (RefSeq) transforming growth factor beta-3 proprotein isoform X1 [K13377]
* Myh6 (138829188): myosin heavy chain 6/7 [K17751]
* 138829220: myosin heavy chain 6/7 [K17751]
* Snta1 (138816883): alpha-syntrophin [K24063]
* Sntb1 (138805972): beta-syntrophin [K24064]
* 138807050: beta-syntrophin [K24064]
* Sntb2 (138815365): beta-syntrophin [K24064]
* Dtna (138832044): dystrobrevin alpha [K26998]
* Sgce (138809690): epsilon-sarcoglycan [K27061]
* Sgcz (138823020): zeta-sarcoglycan [K27062]
